A KEGG organism pathway
Organism: Fusobacterium canifelinum (Prokaryotes > Bacteria > Fusobacteriota > Fusobacterium)
Projected from a reference pathway through KEGG orthologs, so not all of it need apply to this organism.

[Reactions]
- D-Ribose 5-phosphate + D-Glyceraldehyde 3-phosphate + L-Glutamine => Pyridoxal phosphate. D-Ribose 5-phosphate + D-Glyceraldehyde 3-phosphate + L-Glutamine <=> Pyridoxal phosphate + L-Glutamate + 3 H2O + Orthophosphate (R10089, EC 4.3.3.6). Catalysed by pyridoxal 5'-phosphate synthase pdxS subunit: I6I83_10370.
- O-Phospho-4-hydroxy-L-threonine => 4-Hydroxy-L-threonine. O-Phospho-4-hydroxy-L-threonine + H2O <=> 4-Hydroxy-L-threonine + Orthophosphate (R05086, EC 4.2.3.1). Catalysed by threonine synthase: I6I83_07940.
- Pyridoxal phosphate => Pyridoxal. Pyridoxal phosphate + H2O <=> Pyridoxal + Orthophosphate (R00173, EC 3.1.3.74). Catalysed by sugar-phosphatase / pyridoxal phosphatase: I6I83_04810.
- Pyridoxine phosphate => Pyridoxine. Pyridoxine + Orthophosphate <=> Pyridoxine phosphate + H2O (R01911, EC 3.1.3.74). Catalysed by sugar-phosphatase / pyridoxal phosphatase: I6I83_04810.

Name of this pathway: Vitamin B6 metabolism - Fusobacterium canifelinum
KEGG pathway fci00750
Class: Metabolism > Metabolism of cofactors and vitamins
